AGORA2 Anaerostipes caccae ERR2221232: Terpenoid backbone biosynthesis
Organism: Anaerostipes caccae ERR2221232
14 reactions and 8 genes.

- Glyceraldehyde 3-phosphate + H+ + Pyruvate -> CO2 + 1-deoxy-D-xylulose 5-phosphate in the cytosol. 1-deoxy-D-xylulose 5-phosphate synthase (EC 4.1.3.37), encoded by ERR2221232.contigs.RAST.CDS.1819.
- 1-deoxy-D-xylulose 5-phosphate + H+ + NADPH <-> 2-C-methyl-D-erythritol 4-phosphate + NADP+ in the cytosol. 1-deoxy-D-xylulose reductoisomerase, reversible (EC 1.1.1.267), encoded by ERR2221232.contigs.RAST.CDS.2298.
- 2-C-methyl-D-erythritol 4-phosphate + CTP + H+ -> 4-(cytidine 5-diphospho)-2-C-methyl-D-erythritol + Diphosphate in the cytosol. 2-C-methyl-D-erythritol 4-phosphate cytidylyltransferase (EC 2.7.7.60), encoded by ERR2221232.contigs.RAST.CDS.1384.
- 4-(cytidine 5-diphospho)-2-C-methyl-D-erythritol + ATP -> 2-phospho-4-(cytidine 5-diphospho)-2-C-methyl-D-erythritol + ADP + H+ in the cytosol. 4-(cytidine 5-diphospho)-2-C-methyl-D-erythritol kinase (EC 2.7.1.148), encoded by ERR2221232.contigs.RAST.CDS.2148.
- 2-phospho-4-(cytidine 5-diphospho)-2-C-methyl-D-erythritol -> 2-C-methyl-D-erythritol 2,4-cyclodiphosphate + CMP in the cytosol. 2-C-methyl-D-erythritol 2,4-cyclodiphosphate synthase (EC 4.6.1.12), encoded by ERR2221232.contigs.RAST.CDS.3026.
- 2-C-methyl-D-erythritol 2,4-cyclodiphosphate + NADH -> 1-hydroxy-2-methyl-2-(E)-butenyl 4-diphosphate + H2O + NAD+ in the cytosol. 2C-methyl-D-erythritol 2,4 cyclodiphosphate dehydratase (EC 1.17.7.1), encoded by ERR2221232.contigs.RAST.CDS.2300.
- 1-hydroxy-2-methyl-2-(E)-butenyl 4-diphosphate + H+ + NADH -> Dimethylallyl diphosphate + H2O + NAD+ in the cytosol. 1-hydroxy-2-methyl-2-(E)-butenyl 4-diphosphate reductase (dmpp) (EC 1.17.1.2), encoded by ERR2221232.contigs.RAST.CDS.3342.
- 1-hydroxy-2-methyl-2-(E)-butenyl 4-diphosphate + H+ + NADPH <-> Dimethylallyl diphosphate + H2O + NADP+ in the cytosol. 4-hydroxy-3-methylbut-2-enyl diphosphate reductase (NADP), reversible (EC 1.17.1.2), encoded by ERR2221232.contigs.RAST.CDS.3342.
- 1-hydroxy-2-methyl-2-(E)-butenyl 4-diphosphate + H+ + NADH -> H2O + Isopentenyl diphosphate + NAD+ in the cytosol. 1-hydroxy-2-methyl-2-(E)-butenyl 4-diphosphate reductase (ipdp) (EC 1.17.1.2), encoded by ERR2221232.contigs.RAST.CDS.3342.
- 2-trans,6-trans,10-trans-geranylgeranyl diphosphate(3-) + Isopentenyl diphosphate -> all-trans-Pentaprenyl diphosphate + Diphosphate in the cytosol. geranylgeranyltranstransferase (EC 2.5.1.81), encoded by ERR2221232.contigs.RAST.CDS.2617.
- Isopentenyl diphosphate + all-trans-Pentaprenyl diphosphate -> all-trans-Hexaprenyl diphosphate + Diphosphate in the cytosol. trans-pentaprenyltranstransferase (EC 2.5.1.90), encoded by ERR2221232.contigs.RAST.CDS.2617.
- all-trans-Hexaprenyl diphosphate + Isopentenyl diphosphate -> all-trans-Heptaprenyl diphosphate + Diphosphate in the cytosol. trans-hexaprenyltranstransferase (EC 2.5.1.30), encoded by ERR2221232.contigs.RAST.CDS.2617 and unknown gene.
- all-trans-Heptaprenyl diphosphate + Isopentenyl diphosphate -> all-trans-Octaprenyl diphosphate + Diphosphate in the cytosol. all-trans-Heptaprenyltransferase (EC 2.5.1.90), no gene assigned.
- 1-hydroxy-2-methyl-2-(E)-butenyl 4-diphosphate + H+ + NADPH -> H2O + Isopentenyl diphosphate + NADP+ in the cytosol. isopentenyl-diphosphateNAD(P)+ oxidoreductase (EC 1.17.1.2), encoded by ERR2221232.contigs.RAST.CDS.3342.

Genes: ERR2221232.contigs.RAST.CDS.2148, ERR2221232.contigs.RAST.CDS.3342, ERR2221232.contigs.RAST.CDS.2298, ERR2221232.contigs.RAST.CDS.1819, ERR2221232.contigs.RAST.CDS.2617, ERR2221232.contigs.RAST.CDS.2300, ERR2221232.contigs.RAST.CDS.3026, ERR2221232.contigs.RAST.CDS.1384